RNA degradation - Thioclava electrotropha
KEGG pathway tec03018
Organism: Thioclava electrotropha (Prokaryotes > Bacteria > Alphaproteobacteria > Thioclava)
The steps and any description are KEGG's general ones. This genome's genes are matched to them by orthology.
Class: Genetic Information Processing > Folding, sorting and degradation

## Genes
* AKL02_020310: RNA pyrophosphohydrolase [K08311; EC 3.6.1.-]
* AKL02_007630: Rne/Rng family ribonuclease [K08300; EC 3.1.26.12]
* eno (AKL02_009300): phosphopyruvate hydratase [K01689; EC 4.2.1.11]
* pnp (AKL02_018950): polyribonucleotide nucleotidyltransferase [K00962; EC 2.7.7.8]
* AKL02_006060: DEAD/DEAH box helicase [K11927; EC 5.6.2.7]
* AKL02_001655: DEAD/DEAH box helicase [K05592; EC 5.6.2.7]
* recQ (AKL02_000905): DNA helicase RecQ [K03654; EC 5.6.2.4]
* AKL02_003805: RecQ family ATP-dependent DNA helicase [K03654; EC 5.6.2.4]
* rho (AKL02_020265): transcription termination factor Rho [K03628]
* AKL02_007305: ribonuclease J [K12574; EC 3.1.-.-]
* dnaK (AKL02_000575): molecular chaperone DnaK [K04043]
* groL (AKL02_007990): chaperonin GroEL [K04077; EC 5.6.1.7]
* hfq (AKL02_010460): RNA chaperone Hfq [K03666]
* AKL02_012720: RNA degradosome polyphosphate kinase [K00937; EC 2.7.4.1]
* ppk2 (AKL02_005135): polyphosphate kinase 2 [K22468; EC 2.7.4.34]
* ppk2 (AKL02_009600): polyphosphate kinase 2 [K22468; EC 2.7.4.34]
* AKL02_000450: CCA tRNA nucleotidyltransferase [K00970; EC 2.7.7.19]
